Organism: Corchorus olitorius

Inferred computationally, by protein orthology, from the curated rice pathway; names of forms and residue numbers follow that pathway's proteins.

Steps:

(1) Lysine decarboxylase
Reaction: L-Lys => CO2 + cadaverine
Location: cytosol
Catalyst: adenosinemethionine decarboxylase with lysine decarboxylase activity, lysine decarboxylase activity (EC 4.1.1.18)
Where:
  L-Lys = L-lysinium(1+)
  adenosinemethionine decarboxylase with lysine decarboxylase activity = any of Homologues of adenosinemethionine decarboxylase (LOC_Os04g42090), Homologues of adenosinemethionine decarboxylase (LOC_Os09g25625)
  Homologues of adenosinemethionine decarboxylase (LOC_Os04g42090) = any of A0A1R3G3M1, A0A1R3HPJ2
  Homologues of adenosinemethionine decarboxylase (LOC_Os09g25625) = any of A0A1R3G3M1, A0A1R3HPJ2

Genes (2): A0A1R3G3M1, A0A1R3HPJ2

Pathway: Lysine degradation I
Plant Reactome R-COL-1119446; GO: L-lysine catabolic process (GO:0019477)

Part of: Amino acid catabolism